Coenzyme A biosynthesis in Methylobacterium variabile

Class: Cofactor biosynthesis. Proteins placed by automatic annotation (unreviewed entries).

Sub-pathway: CoA from (R)-pantothenate
Step 1 of 5: pantothenate kinase (EC 2.7.1.33). Genes: coaA (VQ02_31395, A0A0J6S0C0)
  (R)-pantothenate + ATP = (R)-4'-phosphopantothenate + ADP + H(+) [RHEA:16373]
Step 3 of 5: phosphopantothenoylcysteine decarboxylase (EC 4.1.1.36); phosphopantothenate--cysteine ligase (CTP) (EC 6.3.2.5). Genes: coaBC (VQ02_01555, A0A0J6T656)
  N-[(R)-4-phosphopantothenoyl]-L-cysteine + H(+) = (R)-4'-phosphopantetheine + CO2 [RHEA:16793]
  (R)-4'-phosphopantothenate + L-cysteine + CTP = N-[(R)-4-phosphopantothenoyl]-L-cysteine + CMP + diphosphate + H(+) [RHEA:19397]
Step 4 of 5: pantetheine-phosphate adenylyltransferase (EC 2.7.7.3). Genes: coaD (VQ02_26430, A0A0J6SD49)
  (R)-4'-phosphopantetheine + ATP + H(+) = 3'-dephospho-CoA + diphosphate [RHEA:19801]
Step 5 of 5: dephospho-CoA kinase (EC 2.7.1.24). Genes: coaE (VQ02_22805, A0A0J6SC96)
  3'-dephospho-CoA + ATP = ADP + CoA + H(+) [RHEA:18245]
